RNA processing > pre-RNA splicing > spliceosome assembly and disassembly > Intron-Lariat Spliceosome (ILS) complex > helicase component Prp43
Solanum lycopersicum, MapMan bin assignment (MapMan store resource 539)

Identifier: 16.1.5.3.3
Parent bin: RNA processing > pre-RNA splicing > spliceosome assembly and disassembly > Intron-Lariat Spliceosome (ILS) complex

Genes assigned to this bin (1):
- LOC101263245 (probable pre-mRNA-splicing factor ATP-dependent RNA helicase DEAH2)
